Organism: Homo sapiens
Evidence: text mining, prediction, high-throughput screens or automatic expansion of pathway diagrams; not curated as such by hand

Text-mined or predicted regulation:
- Transcription factors without a cited paper, each regulates transcription of [this gene product]: CEBPA, CTCF, E2F1, EGR1, ETS1, TFAP2C [PAZAR, DoRothEA confidence D]; CXXC4, KMT2A, SNAPC4 [ReMap, DoRothEA confidence D]; E2F4 [HOCOMOCO, JASPAR, PAZAR, DoRothEA confidence C]

Target: DDHD2
Identifier: O94830
Protein name: Triacylglycerol hydrolase DDHD2